# Phytohormone action > cytokinin > biosynthesis > adenylate isopentenyltransferase

Organism: Triticum dicoccoides
Source: MapMan bin assignment (PLAZA 5.0)

Genes assigned to this bin (11):
- TRIDC1AG055360
- TRIDC3AG039330
- LOC119299496 (adenylate isopentenyltransferase 3, chloroplastic-like)
- LOC119309498 (adenylate isopentenyltransferase 3, chloroplastic-like)
- LOC119272055 (adenylate isopentenyltransferase 5, chloroplastic-like)
- TRIDC5BG070910
- LOC119279428 (adenylate isopentenyltransferase 5, chloroplastic-like)
- TRIDC3BG044390
- TRIDC1BG009860
- TRIDC5AG066050
- TRIDC1BG063520

Identifier: 11.4.1.1
Parent bin: Phytohormone action > cytokinin > biosynthesis
